Pathway: Teichoic acid biosynthesis - Caldicellulosiruptor morganii
KEGG pathway cmor00552
Organism: Caldicellulosiruptor morganii (Prokaryotes > Bacteria > other Bacillota > Caldicellulosiruptor)
Genes are placed on KEGG's reference pathway by orthology. The organism may not use every step.
Class: Metabolism > Glycan biosynthesis and metabolism

Teichoic acids (TAs) are a class of cell surface glycopolymers found in the cell wall of Gram-positive bacteria. They are anionic polymers consisting of glycerol phosphate (GroP) or ribitol phosphate (RboP) repeat units linked by phosphodiester bonds. There are two types of teichoic acids: wall teichoic acid (WTA), which is attached to peptidoglycan by a disaccharide linkage unit, and lipoteichoic acid (LTA), which is attached to the plasma membrane by the Glc-DAG anchor. The repat units of both WTA and LTA may further be modified by glycosyl residues and/or D-alanine esters, generating structural variations.

Reactions:
- di-trans,poly-cis-Undecaprenyl diphosphate => di-trans,poly-cis-Undecaprenyl phosphate. di-trans,poly-cis-Undecaprenyl diphosphate + H2O <=> di-trans,poly-cis-Undecaprenyl phosphate + Orthophosphate (R05627, EC 3.6.1.27). Catalysed by undecaprenyl-diphosphatase: OTK00_000783.
- N-Acetyl-alpha-D-glucosaminyl-diphospho-ditrans,octacis-undecaprenol + UDP-N-acetyl-D-mannosamine => N-Acetyl-beta-D-mannosaminyl-(1->4)-N-acetyl-alpha-D-glucosaminyl-diphospho-ditrans,octacis-undecaprenol. UDP-N-acetyl-D-mannosamine + N-Acetyl-alpha-D-glucosaminyl-diphospho-ditrans,octacis-undecaprenol <=> N-Acetyl-beta-D-mannosaminyl-(1->4)-N-acetyl-alpha-D-glucosaminyl-diphospho-ditrans,octacis-undecaprenol + UDP (R06129, EC 2.4.1.187). Catalysed by N-acetylglucosaminyldiphosphoundecaprenol N-acetyl-beta-D-mannosaminyltransferase: OTK00_002169.
- UDP-D-glucose + 1,2-Diacyl-sn-glycerol => beta-Glc-DAG. UDP-D-glucose + 1,2-Diacyl-sn-glycerol <=> UDP + beta-Glc-DAG (R12898, EC 2.4.1.315). Catalysed by processive 1,2-diacylglycerol beta-glucosyltransferase: OTK00_000820.
- UDP-D-glucose + beta-Glc-DAG => Glc2-DAG. UDP-D-glucose + beta-Glc-DAG <=> UDP + Glc2-DAG (R12899, EC 2.4.1.315). Catalysed by processive 1,2-diacylglycerol beta-glucosyltransferase: OTK00_000820.

Other genes on the map:
- OTK00_001377: LCP family protein [K01005; EC 2.7.8.-]
